Peptidoglycan recycling in Pseudochelatococcus contaminans

Class: Cell wall biogenesis. Proteins placed by automatic annotation (unreviewed entries).

Member: anhydro-N-acetylmuramic acid kinase (EC 2.7.1.170). Genes: anmK (FHS81_002925, A0A7W5Z6X6)
  1,6-anhydro-N-acetyl-beta-muramate + ATP + H2O = N-acetyl-D-muramate 6-phosphate + ADP + H(+) [RHEA:24952]
